Carbohydrate-active enzymes of one genome, by CAZy family (locus or protein name [GenBank protein]).
Glycoside Hydrolases (GH) in 46 proteins; GlycosylTransferases (GT) in 45 proteins; Carbohydrate Esterases (CE) in 4 proteins; Carbohydrate-Binding Modules (CBM) in 14 proteins

GH3
  GmRootV15_43040 [BEP43715.1]
  GmRootV15_63270 [BEP45738.1]
  GmRootV15_25480 [BEP41959.1]
  GmRootV15_48190 (NagZ) [BEP44230.1]
GH8
  GmRootV15_29870 (BcsZ) [BEP42398.1]
GH10
  GmRootV15_65520 [BEP45963.1]
GH13
  GmRootV15_42990 [BEP43710.1]
  GmRootV15_58240 [BEP45235.1]
  GmRootV15_31540 (TreS) [BEP42565.1]
GH15
  GmRootV15_43020 [BEP43713.1]
  GmRootV15_13740 [BEP40785.1]
  GmRootV15_53180 [BEP44729.1]
GH16
  GmRootV15_32580 [BEP42669.1]
GH23
  GmRootV15_11590 [BEP40570.1]
  GmRootV15_21350 [BEP41546.1]
  GmRootV15_26930 [BEP42104.1]
  GmRootV15_25990 [BEP42010.1]
  GmRootV15_53110 [BEP44722.1]
GH23+CBM50+CBM50
  GmRootV15_35350 [BEP42946.1]
GH24
  GmRootV15_35870 [BEP42998.1]
  GmRootV15_28630 [BEP42274.1]
  GmRootV15_46100 [BEP44021.1]
  GmRootV15_64310 [BEP45842.1]
GH73
  GmRootV15_13180 (FlgJ) [BEP40729.1]
GH77+GH13
  GmRootV15_31500 [BEP42561.1]
GH92
  GmRootV15_33460 [BEP42757.1]
GH92+CBM32
  GmRootV15_56830 [BEP45094.1]
  GmRootV15_33450 [BEP42756.1]
GH102
  GmRootV15_57180 [BEP45129.1]
  GmRootV15_01330 [BEP39544.1]
GH103
  GmRootV15_21930 [BEP41604.1]
GH144
  GmRootV15_43030 [BEP43714.1]
GH176
  GmRootV15_68070 [BEP46218.1]
GH186
  GmRootV15_23340 [BEP41745.1]
GHnc
  GmRootV15_60640 [BEP45475.1]
  GmRootV15_31570 [BEP42568.1]
  GmRootV15_31010 (MltG) [BEP42512.1]
GHnc+GH13
  GmRootV15_31550 (fragment) [BEP42566.1]
GT1
  GmRootV15_02290 [BEP39640.1]
GT2
  GmRootV15_55620 [BEP44973.1]
  GmRootV15_40680 [BEP43479.1]
  GmRootV15_55560 [BEP44967.1]
  GmRootV15_61260 [BEP45537.1]
  GmRootV15_53480 (MdoH) [BEP44759.1]
  GmRootV15_15480 [BEP40959.1]
  GmRootV15_24130 [BEP41824.1]
  GmRootV15_65970 [BEP46008.1]
  GmRootV15_15410 [BEP40952.1]
  GmRootV15_55660 [BEP44977.1]
  GmRootV15_55550 [BEP44966.1]
  GmRootV15_29890 (BcsA) [BEP42400.1]
  GmRootV15_50460 [BEP44457.1]
  GmRootV15_68380 [BEP46249.1]
  GmRootV15_55990 (PgaC) [BEP45010.1]
  GmRootV15_43740 [BEP43785.1]
  GmRootV15_33700 [BEP42781.1]
GT2+GT2
  GmRootV15_55570 [BEP44968.1]
GT2+GT4
  GmRootV15_55750 [BEP44986.1]
GT4
  GmRootV15_60630 [BEP45474.1]
  GmRootV15_55610 [BEP44972.1]
  GmRootV15_32030 [BEP42614.1]
  GmRootV15_32070 [BEP42618.1]
  GmRootV15_68080 (fragment) [BEP46219.1]
GT5
  GmRootV15_58280 (GlgA) [BEP45239.1]
GT17
  GmRootV15_50080 [BEP44419.1]
GT19
  GmRootV15_28960 (LpxB) [BEP42307.1]
GT20
  GmRootV15_53190 (OtsA) [BEP44730.1]
GT28
  GmRootV15_03180 [BEP39729.1]
  GmRootV15_53940 (MurG) [BEP44805.1]
GT30
  GmRootV15_42830 [BEP43694.1]
GT35
  GmRootV15_58290 (GlgP) [BEP45240.1]
GT41
  GmRootV15_51100 [BEP44521.1]
GT51
  GmRootV15_51600 [BEP44571.1]
  GmRootV15_53790 (MtgA) [BEP44790.1]
  GmRootV15_63320 [BEP45743.1]
  GmRootV15_63260 [BEP45737.1]
  GmRootV15_64240 (PbpC) [BEP45835.1]
GT104
  GmRootV15_20180 (EarP) [BEP41429.1]
GT119
  GmRootV15_53950 (FtsW) [BEP44806.1]
  GmRootV15_53720 (RodA) [BEP44783.1]
GTnc
  GmRootV15_48160 [BEP44227.1]
  GmRootV15_03430 [BEP39754.1]
CE4
  GmRootV15_16080 (PuuE) [BEP41019.1]
  GmRootV15_29640 [BEP42375.1]
CE4+GH153
  GmRootV15_55980 (PgaB) [BEP45009.1]
CE11
  GmRootV15_53880 (LpxC) [BEP44799.1]
CBM48+GH13
  GmRootV15_58250 (Glgb_2) [BEP45236.1]
  GmRootV15_58260 (Glgx_2) [BEP45237.1]
  GmRootV15_31520 (Glgx_1) [BEP42563.1]
  GmRootV15_31510 (TreZ) [BEP42562.1]
  GmRootV15_31560 (Glgb_1) [BEP42567.1]
CBM50
  GmRootV15_31900 (ActS) [BEP42601.1]
  GmRootV15_05260 [BEP39937.1]
  GmRootV15_01700 [BEP39581.1]
  GmRootV15_20370 [BEP41448.1]
  GmRootV15_03840 (LysM) [BEP39795.1]
CBMnc
  GmRootV15_59000 [BEP45311.1]

Name of this entry: Variovorax sp. V15.